Organism: Pararhizobium antarcticum. Proteins placed by automatic annotation (unreviewed entries).

Sub-pathway: FMN from riboflavin (ATP route)
Step 1 of 1: riboflavin kinase (EC 2.7.1.26); FAD synthase (EC 2.7.7.2). Genes: AX760_10355 (A0A657LYS8)
  riboflavin + ATP = FMN + ADP + H(+) [RHEA:14357]
  FMN + ATP + H(+) = FAD + diphosphate [RHEA:17237]

Pathway: FMN biosynthesis (cofactor biosynthesis) in Pararhizobium antarcticum.
